Organism: Trichoderma gamsii. Proteins placed by automatic annotation (unreviewed entries).

Other members. Genes: TGAM01_v207591 (A0A0W7VPD5), TGAM01_v207004 (A0A0W7VT92), TGAM01_v207312 (A0A2K0T2X4), TGAM01_v208383 (A0A2P4ZEI6)

Pathway: oxidative phosphorylation (energy metabolism) in Trichoderma gamsii.
